# 939830 targets

Organism: Arabidopsis lyrata
Source: PlantRegMap
Method: promoter motif matches that lie in conserved elements or pass the FunTFBS conservation filter

Targets with a motif in a conserved element (18):
488929, 494978, 916891, 482956, 920897, 488950, 904048, 489740, 317751, 497243, 470308, 919366, 354567, 478179, 358968, 484334, 337731, 311431
